Organism: Naematelia encephala. Proteins placed by automatic annotation (unreviewed entries).

Other members. Genes: BCR39DRAFT_523342 (A0A1Y2BBL5)

Pathway: L-lysine degradation via saccharopine pathway (amino-acid degradation) in Naematelia encephala.
